# Penicillin and cephalosporin biosynthesis - Rhizobium anhuiense bv. trifolii
KEGG pathway raw00311
Organism: Rhizobium anhuiense bv. trifolii (Prokaryotes > Bacteria > Alphaproteobacteria > Rhizobium)
Genes are placed on KEGG's reference pathway by orthology. The organism may not use every step.
Class: Metabolism > Biosynthesis of other secondary metabolites

Penicillins (Penams) and cephalosporins (cephems) are beta-lactam antibiotics containing 6-aminopenicillanate (6-APA) and 7-aminocephalosporanate (7-ACA) nuclei, respectively. 6-APA and 7-ACA are key intermediates for a variety of semisynthetic penicillin and cephalosporin derivatives. Penicillins are produced only by fungi, while cephalosporins (including cephamycins) are produced by fungi and bacteria. Both antibiotics are synthesized from L-2-aminoadipate, L-cysteine and L-valine through a common pathway. It starts with the condensation of these three amino acids by the non-ribosomal peptide synthetase to form the tripeptide delta-(L-2-aminoadipyl)-L-cysteinyl-D-valine (ACV). The linear ACV tripeptide is then converted to bicyclic isopenicillin N by isopenicillin N synthase, in which the beta-lactam ring is formed. Isopenicillin N is the branch point of penicillin and cephalosporin pathways.

## Reactions
  Cephalosporin C => Deacetylcephalosporin C. Cephalosporin C + H2O <=> Deacetylcephalosporin C + Acetate (R03062, EC 3.1.1.41). Catalysed by cephalosporin-C deacetylase: NE851_24000.
  Penicillin => Penicilloic acid. Penicillin + H2O <=> Penicilloic acid (R06363, EC 3.5.2.6). Catalysed by beta-lactamase class A: NE851_05060, bla (NE851_16320).
